Hexose metabolism in Campylobacter aviculae

Class: Carbohydrate metabolism. Proteins placed by automatic annotation (unreviewed entries).

Member: aldose 1-epimerase (EC 5.1.3.3). Genes: CQA76_01265 (A0A4U7BV21)
  alpha-D-glucose = beta-D-glucose [RHEA:10264]
